Protoporphyrin-IX biosynthesis in Albimonas pacifica

Class: Porphyrin-containing compound metabolism. Proteins placed by automatic annotation (unreviewed entries).

Sub-pathway: 5-aminolevulinate from glycine
Step 1 of 1: 5-aminolevulinate synthase (EC 2.3.1.37). Genes: SAMN05216258_102105 (A0A1I3CNJ2), SAMN05216258_108152 (A0A1I3JUD1)
  succinyl-CoA + glycine + H(+) = 5-aminolevulinate + CO2 + CoA [RHEA:12921]

Sub-pathway: coproporphyrinogen-III from 5-aminolevulinate
Step 1 of 4: porphobilinogen synthase (EC 4.2.1.24). Genes: SAMN05216258_11249 (A0A1I3MYQ0)
  2 5-aminolevulinate = porphobilinogen + 2 H2O + H(+) [RHEA:24064]
Step 2 of 4: hydroxymethylbilane synthase (EC 2.5.1.61). Genes: hemC (SAMN05216258_11153, A0A1I3MDG2)
  4 porphobilinogen + H2O = hydroxymethylbilane + 4 NH4(+) [RHEA:13185]
Step 4 of 4: uroporphyrinogen decarboxylase (EC 4.1.1.37). Genes: hemE (SAMN05216258_104415, A0A1I3FNX2)
  uroporphyrinogen III + 4 H(+) = coproporphyrinogen III + 4 CO2 [RHEA:19865]

Sub-pathway: protoporphyrinogen-IX from coproporphyrinogen-III (AdoMet route)
Step 1 of 1: coproporphyrinogen dehydrogenase (EC 1.3.98.3). Genes: SAMN05216258_103142 (A0A1I3E223)
  coproporphyrinogen III + 2 S-adenosyl-L-methionine = protoporphyrinogen IX + 2 5'-deoxyadenosine + 2 L-methionine + 2 CO2 [RHEA:15425]

Sub-pathway: protoporphyrin-IX from protoporphyrinogen-IX
Step 1 of 1. Genes: SAMN05216258_104414 (A0A1I3FP68)
  protoporphyrinogen IX + 3 A = protoporphyrin IX + 3 AH2 [RHEA:62000]
